MapMan bin: Protein biosynthesis > ribosome biogenesis > rRNA biosynthesis > post-transcriptional rRNA modification > methylation > C/D small nucleolar ribonucleoprotein (snoRNP) rRNA methylation complex > snoRNP scaffold component Nop58
Species: Oryza sativa ssp. japonica
Database: MapMan bin assignment (PLAZA 5.0)
Identifier: 17.1.1.2.1.5.3
Parent bin: Protein biosynthesis > ribosome biogenesis > rRNA biosynthesis > post-transcriptional rRNA modification > methylation > C/D small nucleolar ribonucleoprotein (snoRNP) rRNA methylation complex

Genes assigned to this bin (2):
- LOC4332841 (probable nucleolar protein 5-2)
- LOC4332840 (probable nucleolar protein 5-2)
